MapMan bin: Protein biosynthesis > ribosome biogenesis > large ribosomal subunit (LSU) > LSU processome > pre-60S ribosomal subunit nuclear assembly > regulatory GTPase (NUG1/NSN1)
Species: Acer truncatum
Database: MapMan bin assignment (PLAZA 5.0)
Identifier: 17.1.2.2.1.9
Parent bin: Protein biosynthesis > ribosome biogenesis > large ribosomal subunit (LSU) > LSU processome > pre-60S ribosomal subunit nuclear assembly

Genes assigned to this bin (1):
- Atru.chr3.3177
